Phosphatidylglycerol biosynthesis in Agelaius phoeniceus

Class: Phospholipid metabolism. Proteins placed by automatic annotation (unreviewed entries).

Sub-pathway: phosphatidylglycerol from CDP-diacylglycerol
Step 1 of 2: CDP-diacylglycerol--glycerol-3-phosphate 1-phosphatidyltransferase (EC 2.7.8.5). Genes: Pgs1 (AGEPHO_R07536, A0A7K7KCC4)
  a CDP-1,2-diacyl-sn-glycerol + sn-glycerol 3-phosphate = a 1,2-diacyl-sn-glycero-3-phospho-(1'-sn-glycero-3'-phosphate) + CMP + H(+) [RHEA:12593]
